Target: Carhsp1
Organism: Rattus norvegicus (translated from human by orthology)
Identifier: Q9WU49
Protein name: Calcium-regulated heat stable protein 1

Regulation collected from pathway and interaction resources:
Dyrk2 acts on Carhsp1 [HPRD, InnateDB, PhosphoSite, SIGNOR, iPTMnet, phosphoELM; PMID 15910284, 21177848]
F7FJ32 acts on Carhsp1 [HPRD, InnateDB, NetworKIN, PhosphoSite, iPTMnet, phosphoELM; PMID 15910284, 17570479]
Akt1 (RAC-alpha serine/threonine-protein kinase) acts on Carhsp1 [HPRD, InnateDB, PhosphoSite, RLIMS-P, SIGNOR, iPTMnet, phosphoELM; PMID 15910284]
Rps6ka1 acts on Carhsp1 [HPRD, InnateDB, PhosphoSite, SIGNOR, iPTMnet, phosphoELM; PMID 15910284]
Signalling regulators without a cited paper, each activates Carhsp1: A6J6S3, Camkk1, Fgfr4 [Wang]
Signalling regulators without a cited paper, each acts on Carhsp1: Cdk1 [HPRD, PhosphoSite, iPTMnet]; Sgk2, Sgk3 [HPRD, PhosphoSite, phosphoELM]
Phosphorylation at Thr23 by Cdk1 [HPRD, PhosphoSite]
Phosphorylation at Ser30 by Dyrk2 [HPRD, PhosphoSite, SIGNOR, phosphoELM; PMID 15910284]
Phosphorylation at Ser32 by Dyrk2 [HPRD, PhosphoSite, SIGNOR, phosphoELM; PMID 15910284]
Phosphorylation at Ser41 by Dyrk2 [HPRD, PhosphoSite, SIGNOR, phosphoELM; PMID 21177848]
Phosphorylation at Ser52 by Rps6ka1 [SIGNOR; PMID 15910284]; Akt1 [HPRD, PhosphoSite, RLIMS-P, SIGNOR, phosphoELM; PMID 15910284]; Rps6ka1 [HPRD, PhosphoSite, SIGNOR, phosphoELM; PMID 15910284]; F7FJ32 [HPRD, KEA, PhosphoSite, phosphoELM; PMID 17570479]; Sgk2 [HPRD, PhosphoSite, phosphoELM]; Sgk3 [HPRD, PhosphoSite, phosphoELM]
Binding partners, no direction known: A6JK76 [HuRI, IntAct; PMID 25416956, 32296183]; D3ZNY7 [HuRI, IntAct; PMID 25416956, 32296183]; Krtap10-1 [HuRI, IntAct; PMID 25416956, 32296183]; Krtap10-10l2 [HuRI, IntAct; PMID 25416956, 32296183]; Krtap10-1l1 [HuRI, IntAct; PMID 25416956, 32296183]; Krtap10-8l1 [HuRI, IntAct; PMID 25416956, 32296183]; Krtap10-9 [HuRI, IntAct; PMID 25416956, 32296183]; Stc2 [HPRD, SPIKE; PMID 16169070]